Cell division control protein 42 homolog with GDP (Cell division control protein 42 homolog, Cdc42, UniProt Q71TW5)

Organism: Rattus norvegicus
Cofactors: Guanosine diphosphate

Function:
Plasma membrane-associated small GTPase which cycles between an active GTP-bound and an inactive GDP-bound state. In active state binds to a variety of effector proteins to regulate cellular responses. Involved in epithelial cell polarization processes. Regulates the bipolar attachment of spindle microtubules to kinetochores before chromosome congression in metaphase. Plays a role in the extension and maintenance of the formation of thin, actin-rich surface projections called filopodia. Mediates CDC42-dependent cell migration. Required for DOCK10-mediated spine formation in Purkinje cells and hippocampal neurons. Facilitates filopodia formation upon DOCK11-activation. Also plays a role in phagocytosis through organization of the F-actin cytoskeleton associated with forming phagocytic cups.

Reactions it takes part in:
Cell division control protein 42 homolog with GDP + Guanosine triphosphate => Cell division control protein 42 homolog with GTP + Guanosine diphosphate; catalysed by Rho guanine nucleotide exchange factor 7 with phosphate